DUMP biosynthesis in Bambusicola thoracicus

Class: Pyrimidine metabolism. Proteins placed by automatic annotation (unreviewed entries).

Sub-pathway: dUMP from dCTP (dUTP route)
Step 2 of 2: dUTP diphosphatase (EC 3.6.1.23). Genes: CIB84_003437 (A0A2P4T8Y7)
  dUTP + H2O = dUMP + diphosphate + H(+) [RHEA:10248]
